A KEGG organism pathway
Organism: Clostridium baratii (Prokaryotes > Bacteria > Clostridia > Clostridium)
Derived from the reference map by orthology, which does not show that the pathway is active here.

Reaction sequence 1:
1. L-Glutamate => N-Acetyl-L-glutamate. Acetyl-CoA + L-Glutamate <=> CoA + N-Acetyl-L-glutamate (R00259, EC 2.3.1.1). Catalysed by glutamate N-acetyltransferase / amino-acid N-acetyltransferase: argJ (U729_403).
2. N-Acetyl-L-glutamate => N-Acetyl-L-glutamate 5-phosphate. ATP + N-Acetyl-L-glutamate <=> ADP + N-Acetyl-L-glutamate 5-phosphate (R02649, EC 2.7.2.8). Catalysed by acetylglutamate kinase: argB (U729_404).
3. N-Acetyl-L-glutamate 5-phosphate => N-Acetyl-L-glutamate 5-semialdehyde. N-Acetyl-L-glutamate 5-semialdehyde + Orthophosphate + NADP+ <=> N-Acetyl-L-glutamate 5-phosphate + NADPH + H+ (R03443, EC 1.2.1.38). Catalysed by N-acetyl-gamma-glutamyl-phosphate reductase: argC (U729_402).
4. N-Acetyl-L-glutamate 5-semialdehyde => N-Acetylornithine. N-Acetylornithine + 2-Oxoglutarate <=> N-Acetyl-L-glutamate 5-semialdehyde + L-Glutamate (R02283, EC 2.6.1.11). Catalysed by acetylornithine/N-succinyldiaminopimelate aminotransferase: argD (U729_405).
5. N-Acetylornithine <=> L-Ornithine. N-Acetylornithine + L-Glutamate <=> L-Ornithine + N-Acetyl-L-glutamate (R02282, EC 2.3.1.35). Catalysed by glutamate N-acetyltransferase / amino-acid N-acetyltransferase: argJ.

Reaction sequence 2:
1. Carbamoyl phosphate + L-Ornithine => L-Citrulline. Carbamoyl phosphate + L-Ornithine <=> Orthophosphate + L-Citrulline (R01398, EC 2.1.3.3). Catalysed by ornithine carbamoyltransferase: argF (U729_406).
2. L-Citrulline + L-Aspartate => N-(L-Arginino)succinate. ATP + L-Citrulline + L-Aspartate <=> AMP + Diphosphate + N-(L-Arginino)succinate (R01954, EC 6.3.4.5). Catalysed by argininosuccinate synthase: argG (U729_400).
3. N-(L-Arginino)succinate => L-Arginine + Fumarate. N-(L-Arginino)succinate <=> Fumarate + L-Arginine (R01086, EC 4.3.2.1). Catalysed by argininosuccinate lyase: argH (U729_401).

Reaction sequence 3 (genes listed for only part of it):
1. Ammonia => L-Glutamine. ATP + L-Glutamate + Ammonia <=> ADP + Orthophosphate + L-Glutamine (R00253, EC 6.3.1.2). Catalysed by glutamine synthetase: U729_1177.
2. L-Glutamine => Carbamoyl phosphate. 2 ATP + L-Glutamine + HCO3- + H2O <=> 2 ADP + Orthophosphate + L-Glutamate + Carbamoyl phosphate (R00575, EC 6.3.5.5). Catalysed by carbamoyl-phosphate synthase large subunit: carB (U729_1173); carbamoyl-phosphate synthase small subunit: carA (U729_1172).
3. Carbamoyl phosphate => L-Citrulline. Reaction R01398 (argF), as in step 1 of reaction sequence 2.
4. L-Citrulline => N-(L-Arginino)succinate. Reaction R01954 (argG), as in step 2 of reaction sequence 2.
5. N-(L-Arginino)succinate => L-Arginine. Reaction R01086 (argH), as in step 3 of reaction sequence 2.
6. L-Arginine => CO2 + Ammonia. Reaction R13308. No gene is listed for this step.

Further reactions:
* L-Glutamate <=> Ammonia. L-Glutamate + NADP+ + H2O <=> 2-Oxoglutarate + Ammonia + NADPH + H+ (R00248, EC 1.4.1.4). Catalysed by glutamate dehydrogenase (NADP+): U729_106.
* L-Glutamine => Ammonia. L-Glutamine + H2O <=> L-Glutamate + Ammonia (R00256, EC 3.5.1.2, 6.3.5.5). Catalysed by glutaminase: glsA (U729_1993), glsA (U729_931); carbamoyl-phosphate synthase large subunit: carB; carbamoyl-phosphate synthase small subunit: carA.
* 2-Oxoglutarate => L-Glutamate. L-Aspartate + 2-Oxoglutarate <=> Oxaloacetate + L-Glutamate (R00355, EC 2.6.1.1). Catalysed by aspartate aminotransferase: U729_82.

Compounds on the reference map, across all species:
CO2; Ammonia; L-Glutamate; 2-Oxoglutarate; L-Aspartate; L-Arginine; L-Glutamine; L-Ornithine; Urea; Fumarate; Carbamoyl phosphate; HCO3-; L-Citrulline; N-Acetylornithine; N-Acetyl-L-glutamate; Urea-1-carboxylate; N-Acetyl-L-glutamate 5-semialdehyde; N-(L-Arginino)succinate; N-Acetyl-L-glutamate 5-phosphate; N-Acetyl-L-citrulline; LysW-L-glutamate; LysW-L-glutamyl 5-phosphate; LysW-L-glutamate 5-semialdehyde; LysW-L-ornithine

This pathway is Arginine biosynthesis - Clostridium baratii.
KEGG pathway cbv00220
Class: Metabolism > Amino acid metabolism

Modules complete in this genome:
* Ornithine biosynthesis, glutamate => ornithine (M00028)
* Arginine biosynthesis, ornithine => arginine (M00844)

Related pathways:
* Citrate cycle (TCA cycle); Pyrimidine metabolism; Alanine, aspartate and glutamate metabolism; Arginine and proline metabolism; D-Amino acid metabolism; Nitrogen metabolism
